A KEGG organism pathway
Organism: Paenibacillus crassostreae (Prokaryotes > Bacteria > Bacilli > Paenibacillus)
Derived from the reference map by orthology, which does not show that the pathway is active here.
Only part of this genome's gene assignments is listed here.

## Reaction sequence 1
(1) D-Galacturonate <=> D-Tagaturonate (R01983, EC 5.3.1.12). Catalysed by glucuronate isomerase: LPB68_16235.
(2) D-Tagaturonate => D-Altronate. D-Altronate + NAD+ <=> D-Tagaturonate + NADH + H+ (R02555, EC 1.1.1.58). Catalysed by tagaturonate reductase: LPB68_16245.
(3) D-Altronate => 2-Dehydro-3-deoxy-D-gluconate. D-Altronate <=> 2-Dehydro-3-deoxy-D-gluconate + H2O (R01540, EC 4.2.1.7). Catalysed by altronate hydrolase: LPB68_16250.
(4) 2-Dehydro-3-deoxy-D-gluconate <=> 2-Dehydro-3-deoxy-6-phospho-D-gluconate. ATP + 2-Dehydro-3-deoxy-D-gluconate <=> ADP + 2-Dehydro-3-deoxy-6-phospho-D-gluconate (R01541, EC 2.7.1.45). Catalysed by 2-dehydro-3-deoxygluconokinase: LPB68_08370.
(5) 2-Dehydro-3-deoxy-6-phospho-D-gluconate <=> Pyruvate + D-Glyceraldehyde 3-phosphate. 2-Dehydro-3-deoxy-6-phospho-D-gluconate <=> D-Glyceraldehyde 3-phosphate + Pyruvate (R05605, EC 4.1.2.14). Catalysed by 2-dehydro-3-deoxyphosphogluconate aldolase / (4S)-4-hydroxy-2-oxoglutarate aldolase: LPB68_06145, LPB68_08365.

## Further reactions
UDP-glucose <=> UDP-glucuronate. UDP-glucose + H2O + 2 NAD+ <=> UDP-glucuronate + 2 NADH + 2 H+ (R00286, EC 1.1.1.22). Catalysed by UDPglucose 6-dehydrogenase: LPB68_06825, LPB68_08805, LPB68_14245.
D-Xylulose <=> D-Xylulose 5-phosphate. ATP + D-Xylulose <=> ADP + D-Xylulose 5-phosphate (R01639, EC 2.7.1.17). Catalysed by xylulokinase: LPB68_15495.
Pectin => Pectate. Pectin + n H2O <=> n Methanol + Pectate (R02362, EC 3.1.1.11). Catalysed by pectinesterase: LPB68_18200.
D-Glucose 1-phosphate => UDP-glucose. UTP + D-Glucose 1-phosphate <=> Diphosphate + UDP-glucose (R00289, EC 2.7.7.9). Catalysed by UTP--glucose-1-phosphate uridylyltransferase: LPB68_08815, LPB68_10950, LPB68_14450.
D-Glucuronate <=> D-Fructuronate (R01482, EC 5.3.1.12). Catalysed by glucuronate isomerase: LPB68_16235.
D-Mannonate <=> 2-Dehydro-3-deoxy-D-gluconate. D-Mannonate <=> 2-Dehydro-3-deoxy-D-gluconate + H2O (R05606, EC 4.2.1.8). Catalysed by mannonate dehydratase: LPB68_07265.
L-Xylulose <=> L-Xylulose 1-phosphate. ATP + L-Xylulose <=> ADP + L-Xylulose 1-phosphate (R01902, EC 2.7.1.5). Catalysed by rhamnulokinase: LPB68_18990.
L-Xylulose <=> L-Lyxose (R01906, EC 5.3.1.-). Catalysed by L-rhamnose isomerase / sugar isomerase: LPB68_18985.
D-Xylonate <=> 2-Dehydro-3-deoxy-D-xylonate. D-Xylonate <=> 2-Dehydro-3-deoxy-D-xylonate + H2O (R02429, EC 4.2.1.82). Catalysed by xylonate dehydratase: LPB68_01025.
2-Dehydro-3-deoxy-D-xylonate <=> Pyruvate. 2-Dehydro-3-deoxy-D-xylonate <=> Pyruvate + Glycolaldehyde (R01782, EC 4.1.2.28). Catalysed by 2-dehydro-3-deoxy-D-pentonate aldolase: LPB68_01015.
D-Xylose <=> D-Xylulose (R01432, EC 5.3.1.5). Catalysed by xylose isomerase: LPB68_15490.
Pectate => 4-(4-Deoxy-alpha-D-gluc-4-enuronosyl)-D-galacturonate. Pectate <=> 4-(4-Deoxy-alpha-D-gluc-4-enuronosyl)-D-galacturonate + Pectate (R02361, EC 4.2.2.9). Catalysed by pectate disaccharide-lyase: LPB68_01775.
5-Dehydro-4-deoxy-D-glucuronate <=> (4S)-4,6-Dihydroxy-2,5-dioxohexanoate (R04383, EC 5.3.1.17). Catalysed by 4-deoxy-L-threo-5-hexosulose-uronate ketol-isomerase: LPB68_15450.
2-Dehydro-3-deoxy-D-gluconate <=> (4S)-4,6-Dihydroxy-2,5-dioxohexanoate. 2-Dehydro-3-deoxy-D-gluconate + NAD+ <=> (4S)-4,6-Dihydroxy-2,5-dioxohexanoate + NADH + H+ (R01542, EC 1.1.1.127). Catalysed by 2-dehydro-3-deoxy-D-gluconate 5-dehydrogenase: LPB68_15460.
D-Tagaturonate <=> D-Fructuronate (R11624, EC 5.1.2.7). Catalysed by tagaturonate epimerase: LPB68_19175.
D-Ribulose 5-phosphate <=> D-Xylulose 5-phosphate (R01529, EC 5.1.3.1). Catalysed by ribulose-phosphate 3-epimerase: LPB68_04395.
D-Ribulose <=> D-Ribulose 5-phosphate. ATP + D-Ribulose <=> ADP + D-Ribulose 5-phosphate (R01526, EC 2.7.1.16). Catalysed by L-ribulokinase: LPB68_18290.
L-Arabinose <=> L-Ribulose (R01761, EC 5.3.1.4). Catalysed by L-arabinose isomerase: LPB68_02900.
L-Ribulose <=> L-Ribulose 5-phosphate. ATP + L-Ribulose <=> ADP + L-Ribulose 5-phosphate (R02439, EC 2.7.1.16). Catalysed by L-ribulokinase: LPB68_18290.
L-Ribulose 5-phosphate <=> D-Xylulose 5-phosphate (R05850, EC 5.1.3.4). Catalysed by L-ribulose-5-phosphate 4-epimerase: LPB68_18285.

The pathway described above: Pentose and glucuronate interconversions - Paenibacillus crassostreae
KEGG pathway pcx00040
Class: Metabolism > Carbohydrate metabolism

## Modules complete in this genome
Galacturonate degradation, bacteria, galacturonate => pyruvate + glyceraldehyde-3P (M00631)
